Organism: Limnoglobus roseus. Proteins placed by automatic annotation (unreviewed entries).

Sub-pathway: D-glyceraldehyde 3-phosphate and acetaldehyde from 2-deoxy-alpha-D-ribose 1-phosphate
Step 2 of 2: deoxyribose-phosphate aldolase (EC 4.1.2.4). Genes: deoC (PX52LOC_03849, A0A5C1AIC0)
  2-deoxy-D-ribose 5-phosphate = D-glyceraldehyde 3-phosphate + acetaldehyde [RHEA:12821]

Pathway: 2-deoxy-D-ribose 1-phosphate degradation (carbohydrate degradation) in Limnoglobus roseus.
